(R)-pantothenate biosynthesis in Prevotella pectinovora

Class: Cofactor biosynthesis. Proteins placed by automatic annotation (unreviewed entries).

Sub-pathway: (R)-pantoate from 3-methyl-2-oxobutanoate
Step 1 of 2: 3-methyl-2-oxobutanoate hydroxymethyltransferase (EC 2.1.2.11). Genes: panB (ST44_00630, A0A0D0J2X7)
  (6R)-5,10-methylene-5,6,7,8-tetrahydrofolate + 3-methyl-2-oxobutanoate + H2O = 2-dehydropantoate + (6S)-5,6,7,8-tetrahydrofolate [RHEA:11824]

Sub-pathway: beta-alanine from L-aspartate
Step 1 of 1: aspartate 1-decarboxylase (EC 4.1.1.11). Genes: panD (ST44_08055, A0A0D0IV58)
  L-aspartate + H(+) = beta-alanine + CO2 [RHEA:19497]

Sub-pathway: (R)-pantothenate from (R)-pantoate and beta-alanine
Step 1 of 1: pantoate--beta-alanine ligase (AMP-forming) (EC 6.3.2.1). Genes: panC (ST44_08060, A0A0D0IYY4)
  (R)-pantoate + beta-alanine + ATP = (R)-pantothenate + AMP + diphosphate + H(+) [RHEA:10912]
